Aminoacyl-tRNA biosynthesis - Adlercreutzia equolifaciens
KEGG pathway aeq00970
Organism: Adlercreutzia equolifaciens (Prokaryotes > Bacteria > Actinomycetota > Adlercreutzia)
Genes are placed on KEGG's reference pathway by orthology. The organism may not use every step.
Class: Genetic Information Processing > Translation

## Reactions
- L-Tyrosine => L-Tyrosyl-tRNA(Tyr). ATP + L-Tyrosine + tRNA(Tyr) <=> AMP + Diphosphate + L-Tyrosyl-tRNA(Tyr) (R02918, EC 6.1.1.1). Catalysed by tyrosyl-tRNA synthetase: AEQU_0294.
- L-Alanine => L-Alanyl-tRNA. ATP + L-Alanine + tRNA(Ala) <=> AMP + Diphosphate + L-Alanyl-tRNA (R03038, EC 6.1.1.7). Catalysed by alanyl-tRNA synthetase: AEQU_0574.
- L-Arginine => L-Arginyl-tRNA(Arg). ATP + L-Arginine + tRNA(Arg) <=> AMP + Diphosphate + L-Arginyl-tRNA(Arg) (R03646, EC 6.1.1.19). Catalysed by arginyl-tRNA synthetase: AEQU_0784.
- L-Asparagine => L-Asparaginyl-tRNA(Asn). ATP + L-Asparagine + tRNA(Asn) <=> AMP + Diphosphate + L-Asparaginyl-tRNA(Asn) (R03648, EC 6.1.1.22). Catalysed by asparaginyl-tRNA synthetase: AEQU_0589.
- L-Asparaginyl-tRNA(Asn) => L-Aspartyl-tRNA(Asn). L-Asparaginyl-tRNA(Asn) + L-Glutamate + Orthophosphate + ADP <=> L-Aspartyl-tRNA(Asn) + L-Glutamine + ATP + H2O (R04212, EC 6.3.5.6). Catalysed by aspartyl-tRNA(Asn)/glutamyl-tRNA(Gln) amidotransferase subunit A: AEQU_0761; aspartyl-tRNA(Asn)/glutamyl-tRNA(Gln) amidotransferase subunit B: AEQU_0762; aspartyl-tRNA(Asn)/glutamyl-tRNA(Gln) amidotransferase subunit C: AEQU_0760.
- L-Cysteine => L-Cysteinyl-tRNA(Cys). ATP + L-Cysteine + tRNA(Cys) <=> AMP + Diphosphate + L-Cysteinyl-tRNA(Cys) (R03650, EC 6.1.1.16). Catalysed by cysteinyl-tRNA synthetase: AEQU_0278.
- Glutaminyl-tRNA => L-Glutamyl-tRNA(Gln). Glutaminyl-tRNA + L-Glutamate + Orthophosphate + ADP <=> L-Glutamyl-tRNA(Gln) + L-Glutamine + ATP + H2O (R03905, EC 6.3.5.7). Catalysed by aspartyl-tRNA(Asn)/glutamyl-tRNA(Gln) amidotransferase subunit A: AEQU_0761; aspartyl-tRNA(Asn)/glutamyl-tRNA(Gln) amidotransferase subunit B: AEQU_0762; aspartyl-tRNA(Asn)/glutamyl-tRNA(Gln) amidotransferase subunit C: AEQU_0760.
- Glycine => Glycyl-tRNA(Gly). ATP + Glycine + tRNA(Gly) <=> AMP + Diphosphate + Glycyl-tRNA(Gly) (R03654, EC 6.1.1.14). Catalysed by glycyl-tRNA synthetase alpha chain: AEQU_1259; glycyl-tRNA synthetase beta chain: AEQU_1258.
- L-Histidine => L-Histidyl-tRNA(His). ATP + L-Histidine + tRNA(His) <=> AMP + Diphosphate + L-Histidyl-tRNA(His) (R03655, EC 6.1.1.21). Catalysed by histidyl-tRNA synthetase: AEQU_1784.
- L-Isoleucine => L-Isoleucyl-tRNA(Ile). ATP + L-Isoleucine + tRNA(Ile) <=> AMP + Diphosphate + L-Isoleucyl-tRNA(Ile) (R03656, EC 6.1.1.5). Catalysed by isoleucyl-tRNA synthetase: AEQU_1006.
- L-Leucine => L-Leucyl-tRNA. ATP + L-Leucine + tRNA(Leu) <=> AMP + Diphosphate + L-Leucyl-tRNA (R03657, EC 6.1.1.4). Catalysed by leucyl-tRNA synthetase: AEQU_1868.
- L-Lysine => L-Lysyl-tRNA. ATP + L-Lysine + tRNA(Lys) <=> AMP + Diphosphate + L-Lysyl-tRNA (R03658, EC 6.1.1.6). Catalysed by lysyl-tRNA synthetase, class II: AEQU_0267.
- L-Methionine => L-Methionyl-tRNA. ATP + L-Methionine + tRNA(Met) <=> AMP + Diphosphate + L-Methionyl-tRNA (R03659, EC 6.1.1.10). Catalysed by methionyl-tRNA synthetase: AEQU_0536, AEQU_1324.
- L-Methionyl-tRNA + 10-Formyltetrahydrofolate <=> Tetrahydrofolate + N-Formylmethionyl-tRNA (R03940, EC 2.1.2.9). Catalysed by methionyl-tRNA formyltransferase: AEQU_1121.
- L-Phenylalanine => L-Phenylalanyl-tRNA(Phe). ATP + L-Phenylalanine + tRNA(Phe) <=> AMP + Diphosphate + L-Phenylalanyl-tRNA(Phe) (R03660, EC 6.1.1.20). Catalysed by phenylalanyl-tRNA synthetase alpha chain: AEQU_0633; phenylalanyl-tRNA synthetase beta chain: AEQU_0635.
- L-Proline => L-Prolyl-tRNA(Pro). ATP + L-Proline + tRNA(Pro) <=> AMP + Diphosphate + L-Prolyl-tRNA(Pro) (R03661, EC 6.1.1.15). Catalysed by prolyl-tRNA synthetase: AEQU_0159.
- L-Serine => L-Seryl-tRNA(Ser). ATP + L-Serine + tRNA(Ser) <=> AMP + Diphosphate + L-Seryl-tRNA(Ser) (R03662, EC 6.1.1.11). Catalysed by seryl-tRNA synthetase: AEQU_1991.
- L-Threonine => L-Threonyl-tRNA(Thr). ATP + L-Threonine + tRNA(Thr) <=> AMP + Diphosphate + L-Threonyl-tRNA(Thr) (R03663, EC 6.1.1.3). Catalysed by threonyl-tRNA synthetase: AEQU_1147.
- L-Tryptophan => L-Tryptophanyl-tRNA(Trp). ATP + L-Tryptophan + tRNA(Trp) <=> AMP + Diphosphate + L-Tryptophanyl-tRNA(Trp) (R03664, EC 6.1.1.2). Catalysed by tryptophanyl-tRNA synthetase: AEQU_0794.
- L-Valine => L-Valyl-tRNA(Val). ATP + L-Valine + tRNA(Val) <=> AMP + Diphosphate + L-Valyl-tRNA(Val) (R03665, EC 6.1.1.9). Catalysed by valyl-tRNA synthetase: AEQU_1150.
- L-Aspartate => L-Aspartyl-tRNA(Asp). tRNA(Asp) + L-Aspartate + ATP <=> L-Aspartyl-tRNA(Asp) + Diphosphate + AMP (R05577, EC 6.1.1.12). Catalysed by aspartyl-tRNA synthetase: AEQU_0300.
- L-Glutamate => L-Glutamyl-tRNA(Glu). tRNA(Glu) + L-Glutamate + ATP <=> L-Glutamyl-tRNA(Glu) + Diphosphate + AMP (R05578, EC 6.1.1.17). Catalysed by glutamyl-tRNA synthetase: AEQU_1037, AEQU_1227.
- L-Serine => L-Seryl-tRNA(Sec). ATP + L-Serine + tRNA(Sec) <=> AMP + Diphosphate + L-Seryl-tRNA(Sec) (R08218, EC 6.1.1.11). Catalysed by seryl-tRNA synthetase: AEQU_1991.

## Other genes on the map
- AEQU_tRNA04: tRNA-Ala [K14218]
- AEQU_tRNA06: tRNA-Ala [K14218]
- AEQU_tRNA47: tRNA-Ala [K14218]
- AEQU_tRNA01: tRNA-Arg [K14219]
- AEQU_tRNA07: tRNA-Arg [K14219]
- AEQU_tRNA15: tRNA-Arg [K14219]
- AEQU_tRNA41: tRNA-Arg [K14219]
- AEQU_tRNA25: tRNA-Asn [K14220]
- AEQU_tRNA16: tRNA-Asp [K14221]
- AEQU_tRNA17: tRNA-Asp [K14221]
- AEQU_tRNA20: tRNA-Cys [K14222]
- AEQU_tRNA29: tRNA-Gln [K14223]
- AEQU_tRNA35: tRNA-Gln [K14223]
- AEQU_tRNA14: tRNA-Glu [K14224]
- AEQU_tRNA27: tRNA-Glu [K14224]
- AEQU_tRNA28: tRNA-Glu [K14224]
- AEQU_tRNA03: tRNA-Gly [K14225]
- AEQU_tRNA08: tRNA-Gly [K14225]
- AEQU_tRNA19: tRNA-Gly [K14225]
- AEQU_tRNA21: tRNA-Gly [K14225]
- AEQU_tRNA11: tRNA-His [K14226]
- AEQU_tRNA48: tRNA-Ile [K14227]
- AEQU_tRNA18: tRNA-Leu [K14228]
- AEQU_tRNA24: tRNA-Leu [K14228]
- AEQU_tRNA36: tRNA-Leu [K14228]
- AEQU_tRNA38: tRNA-Leu [K14228]
- AEQU_tRNA44: tRNA-Leu [K14228]
- AEQU_tRNA12: tRNA-Lys [K14229]
- AEQU_tRNA34: tRNA-Lys [K14229]
- AEQU_tRNA10: tRNA-Met [K14230]
- AEQU_tRNA31: tRNA-Met [K14230]
- AEQU_tRNA43: tRNA-Met [K14230]
- AEQU_tRNA02: tRNA-Phe [K14231]
- AEQU_tRNA05: tRNA-Pro [K14232]
- AEQU_tRNA09: tRNA-Pro [K14232]
- AEQU_tRNA23: tRNA-Pro [K14232]
- AEQU_tRNA39: tRNA-Ser [K14233]
- AEQU_tRNA40: tRNA-Ser [K14233]
- AEQU_tRNA45: tRNA-Ser [K14233]
- AEQU_tRNA46: tRNA-Ser [K14233]
- AEQU_tRNA26: tRNA-Thr [K14234]
- AEQU_tRNA32: tRNA-Thr [K14234]
- AEQU_tRNA42: tRNA-Thr [K14234]
- AEQU_tRNA30: tRNA-Trp [K14235]
- AEQU_tRNA33: tRNA-Tyr [K14236]
- AEQU_tRNA13: tRNA-Val [K14237]
- AEQU_tRNA22: tRNA-Val [K14237]
- AEQU_tRNA37: tRNA-Val [K14237]
